Organism: Cryomorpha ignava. Proteins placed by automatic annotation (unreviewed entries).

Member: pyruvate, water dikinase (EC 2.7.9.2). Genes: ppsA (G3O08_01895, A0A7K3WKT2)
  pyruvate + ATP + H2O = phosphoenolpyruvate + AMP + phosphate + 2 H(+) [RHEA:11364]
Member: glucose-6-phosphate isomerase (EC 5.3.1.9). Genes: pgi (G3O08_03330, A0A7K3WP78)
  alpha-D-glucose 6-phosphate = beta-D-fructose 6-phosphate [RHEA:11816]
Member: triose-phosphate isomerase (EC 5.3.1.1). Genes: tpiA (G3O08_09500, A0A7K3WQG2)
  D-glyceraldehyde 3-phosphate = dihydroxyacetone phosphate [RHEA:18585]
Member: phosphoenolpyruvate carboxykinase (ATP) (EC 4.1.1.49). Genes: pckA (G3O08_17100, A0A7K3WU62)
  oxaloacetate + ATP = phosphoenolpyruvate + ADP + CO2 [RHEA:18617]

Pathway: gluconeogenesis (carbohydrate biosynthesis) in Cryomorpha ignava.
